One subsystem of EMBL GEMs Nocardioides alpinus CGMCC 1 10697, a genome-scale metabolic model of Nocardioides alpinus CGMCC 1 10697: 5 reactions and 7 genes.
The model file names no subsystems; reactions are grouped by the subsystem or pathway that their identifiers have in BiGG, VMH, KEGG or MetaCyc, so a group may be only a fragment of its pathway.

1. L-alanine dehydrogenase, EC 1.4.1.1
   L-Alanine + H2O + NAD+ -> H+ + NADH + Ammonium + Pyruvate  (cytosol)
   Genes: WP_091199508.1 or WP_091202100.1

2. Carboxyspermidine dehydrogenase, EC 1.5.1.43
   L-Aspartate 4-semialdehyde + H+ + NADPH + Putrescine -> H2O + NADP+ + Carboxyspermidine  (cytosol)
   Genes: WP_091198319.1

3. Carboxynorspermidine decarboxylase, EC 4.1.1.96
   H+ + Carboxyspermidine -> CO2 + Spermidine  (cytosol)

4. Pyridoxal-5-phosphate synthase
   Glyceraldehyde 3-phosphate + L-Glutamine + Alpha-D-Ribose 5-phosphate -> L-Glutamate + H+ + 3 H2O + Phosphate + Pyridoxal 5'-phosphate  (cytosol)
   Genes: WP_091199455.1 and WP_091199503.1

5. Ornithine transacetylase, EC 2.3.1.35
   N2-Acetyl-L-ornithine + L-Glutamate <-> N-Acetyl-L-glutamate + Ornithine  (cytosol)
   Genes: WP_091199237.1 or WP_091200021.1

Subsystem: Amino Acid Metabolism